Pathway: Biosynthesis of unsaturated fatty acids - Kaistella antarctica
KEGG pathway cant01040
Organism: Kaistella antarctica (Prokaryotes > Bacteria > Bacteroidota > Kaistella)
Projected from a reference pathway through KEGG orthologs, so not all of it need apply to this organism.
Only part of this genome's gene assignments is listed here.
Class: Metabolism > Lipid metabolism

## Reactions
Octadecanoyl-[acyl-carrier protein] => Oleoyl-[acyl-carrier protein]. Octadecanoyl-[acyl-carrier protein] + 2 Reduced ferredoxin + Oxygen + 2 H+ <=> Oleoyl-[acyl-carrier protein] + 2 Oxidized ferredoxin + 2 H2O (R03370, EC 1.14.19.2). Catalysed by acyl-[acyl-carrier protein] desaturase: desA1 (NCTC13489_00762).
